Organism: Oryza sativa Kitaake
Source: MapMan bin assignment (PLAZA 5.0)

Subgroup 1 (4):
OsKitaake02g335300, OsKitaake04g109100, OsKitaake03g222200, OsKitaake06g085500

E2 (10):
OsKitaake01g379400, OsKitaake04g301300, OsKitaake01g379200, OsKitaake01g379700, OsKitaake02g016400, OsKitaake01g379600, OsKitaake06g168700, OsKitaake02g114900, OsKitaake09g038700, OsKitaake01g267500

MapMan bin: Protein homeostasis > ubiquitin-proteasome system > ubiquitin-fold protein conjugation > MUB conjugation
Identifier: 19.2.2.5
Parent bin: Protein homeostasis > ubiquitin-proteasome system > ubiquitin-fold protein conjugation
Child terms with annotated genes: Protein homeostasis > ubiquitin-proteasome system > ubiquitin-fold protein conjugation > MUB conjugation > ubiquitin-fold protein (MUB) (4); Protein homeostasis > ubiquitin-proteasome system > ubiquitin-fold protein conjugation > MUB conjugation > conjugation E2 protein (10)
